Triacylglycerol biosynthesis in Amycolatopsis australiensis

Class: Glycerolipid metabolism. Proteins placed by automatic annotation (unreviewed entries).

Member: diacylglycerol O-acyltransferase (EC 2.3.1.20). Genes: SAMN04489730_2571 (A0A1K1R2D7), SAMN04489730_2688 (A0A1K1R4N2), SAMN04489730_7333 (A0A1K1SZR7), SAMN04489730_7518 (A0A1K1T182)
  an acyl-CoA + a 1,2-diacyl-sn-glycerol = a triacyl-sn-glycerol + CoA [RHEA:10868]
